7,8-dihydroneopterin triphosphate biosynthesis in Bernardetia litoralis DSM 6794

Class: Cofactor biosynthesis. Proteins placed by automatic annotation (unreviewed entries).

Sub-pathway: 7,8-dihydroneopterin triphosphate from GTP
Step 1 of 1: GTP cyclohydrolase I (EC 3.5.4.16). Genes: folE (Fleli_1772, I4AJN6), folE (Fleli_2866, I4AMN4)
  GTP + H2O = 7,8-dihydroneopterin 3'-triphosphate + formate + H(+) [RHEA:17473]
